Organism: Gossypium hirsutum
Source: MapMan bin assignment (PLAZA 5.0)

Regulatory factor (2):
Gohir.D12G148400 Gohir.A12G143700

Regulatory factor (2):
Gohir.A10G140200, Gohir.D10G126600

Regulatory factor (2):
Gohir.A02G020800, Gohir.D02G024800

E3 ubiquitin protein ligase (9):
Gohir.A05G077200 Gohir.A07G114100 Gohir.A08G007300 Gohir.A09G132400 Gohir.D05G080000 Gohir.D07G117800 Gohir.D08G017400 Gohir.D09G128700 Gohir.D09G216100

MapMan bin: Cell cycle organisation > germline development > embryogenesis
Identifier: 13.7.4
Parent bin: Cell cycle organisation > germline development
Child terms with annotated genes: Cell cycle organisation > germline development > embryogenesis > regulatory factor (GEX1) (2); Cell cycle organisation > germline development > embryogenesis > regulatory factor (GEX3) (2); Cell cycle organisation > germline development > embryogenesis > regulatory factor (GCD1) (2); Cell cycle organisation > germline development > embryogenesis > E3 ubiquitin protein ligase (RHF) (9)
